A KEGG organism pathway
Organism: Deinococcus soli (ex Cha et al. 2016) (Prokaryotes > Bacteria > Deinococcota > Deinococcus)
Derived from the reference map by orthology, which does not show that the pathway is active here.
Only part of this genome's gene assignments is listed here.

Reactions
  L-Aspartate => 4-Phospho-L-aspartate. ATP + L-Aspartate <=> ADP + 4-Phospho-L-aspartate (R00480, EC 2.7.2.4). Catalysed by aspartate kinase: SY84_01055.
  Sulfate => Adenylyl sulfate. ATP + Sulfate <=> Diphosphate + Adenylyl sulfate (R00529, EC 2.7.7.4). Catalysed by sulfate adenylyltransferase: sat (SY84_02675).
  (S)-4-Hydroxymandelate => 4-Hydroxyphenylglyoxylate. (S)-4-Hydroxymandelate + Oxygen <=> 4-Hydroxyphenylglyoxylate + Hydrogen peroxide (R06633, EC 1.1.3.46). Catalysed by 4-hydroxymandelate oxidase: SY84_09605.

Other genes on the map
  SY84_12505: aspartate-semialdehyde dehydrogenase [K00133; EC 1.2.1.11]

The pathway described above: Monobactam biosynthesis - Deinococcus soli (ex Cha et al. 2016)
KEGG pathway dch00261
Class: Metabolism > Biosynthesis of other secondary metabolites

Monobactams are beta-lactam antibiotics containing a monocyclic beta-lactam nucleus, which is structurally different from penicillin and cephalosporin core structures with another fused ring. This diagram shows biosynthesis of nocardicin A, a naturally occurring monobactam, via the pentapeptide formed by condensation of L-4-hydroxyphenylglycine (L-pHPG), L-arginine and L-serine. Other naturally occurring monobactams are also shown but the biosynthetic pathway is not yet fully characterized. Sulfazecin and other 3-aminomonobactamic acid derivatives are derived from serine or threonine, and tabtoxinine-beta-lactam is a phytotoxin. Aztreonam, a synthetic monobactam originally isolated as SQ 26,180 from Chromobacterium violaceum, is the first clinically used monobactam.
